A KEGG organism pathway
Organism: Bacillus halotolerans (Prokaryotes > Bacteria > Bacilli > Bacillus)
Derived from the reference map by orthology, which does not show that the pathway is active here.
Only part of this genome's gene assignments is listed here.

Reactions:
(3S)-3-Hydroxyadipyl-CoA => 3-Oxoadipyl-CoA. (3S)-3-Hydroxyadipyl-CoA + NAD+ <=> 3-Oxoadipyl-CoA + NADH + H+ (R06941, EC 1.1.1.157). Catalysed by 3-hydroxybutyryl-CoA dehydrogenase: DIC78_19375.
Phenylpyruvate <=> L-Phenylalanine. L-Phenylalanine + 2-Oxoglutarate <=> Phenylpyruvate + L-Glutamate (R00694, EC 2.6.1.1). Catalysed by aspartate aminotransferase: DIC78_20290; aspartate aminotransferase: DIC78_04850.
D-Phenylalanine <=> Phenylpyruvate. D-Phenylalanine + 2-Oxoglutarate <=> Phenylpyruvate + D-Glutamate (R01582, EC 2.6.1.21). Catalysed by D-alanine transaminase: dat (DIC78_04800).
Phenethylamine <=> Phenylacetaldehyde. Phenethylamine + Oxygen + H2O <=> Phenylacetaldehyde + Ammonia + Hydrogen peroxide (R02613, EC 1.4.3.4). Catalysed by monoamine oxidase: DIC78_21280.

Name of this pathway: Phenylalanine metabolism - Bacillus halotolerans
KEGG pathway bht00360
Class: Metabolism > Amino acid metabolism
